Tricarboxylic acid cycle in Marinobacter subterrani

Class: Carbohydrate metabolism. Proteins placed by automatic annotation (unreviewed entries).

Sub-pathway: succinate from succinyl-CoA (ligase route)
Step 1 of 1: succinate--CoA ligase (ADP-forming) (EC 6.2.1.5); succinate--CoA ligase (GDP-forming) (EC 6.2.1.4). Genes: sucD (Msub_10418, A0A0J7J8L0), sucC (Msub_10417, A0A0J7LZD5)
  succinate + ATP + CoA = succinyl-CoA + ADP + phosphate [RHEA:17661]
  GTP + succinate + CoA = succinyl-CoA + GDP + phosphate [RHEA:22120]

Sub-pathway: fumarate from succinate (eukaryal route)
Step 1 of 1: succinate dehydrogenase (EC 1.3.5.1). Genes: Msub_10412 (A0A0J7LZC8)
  a quinone + succinate = fumarate + a quinol [RHEA:40523]

Sub-pathway: (S)-malate from fumarate
Step 1 of 1: fumarate hydratase (EC 4.2.1.2). Genes: fumC (Msub_12664, A0A0J7JF86)
  (S)-malate = fumarate + H2O [RHEA:12460]

Sub-pathway: oxaloacetate from (S)-malate (quinone route)
Step 1 of 1: malate dehydrogenase (quinone) (EC 1.1.5.4). Genes: mqo (Msub_10529, A0A0J7J8W1), mqo (Msub_12657, A0A0J7JEW6)
  (S)-malate + a quinone = a quinol + oxaloacetate [RHEA:46012]

Sub-pathway: isocitrate from oxaloacetate
Step 1 of 2: citrate synthase (unknown stereospecificity) (EC 2.3.3.16); citrate (Si)-synthase (EC 2.3.3.1). Genes: Msub_10409 (A0A0J7J7S2)
  oxaloacetate + acetyl-CoA + H2O = citrate + CoA + H(+) [RHEA:16845]
Step 1 of 2: citrate synthase (unknown stereospecificity) (EC 2.3.3.16); citrate (Si)-synthase (EC 2.3.3.1); 2-methylcitrate synthase (EC 2.3.3.5). Genes: Msub_10826 (A0A0J7M0L2)
  oxaloacetate + acetyl-CoA + H2O = citrate + CoA + H(+) [RHEA:16845]
  propanoyl-CoA + oxaloacetate + H2O = (2S,3S)-2-methylcitrate + CoA + H(+) [RHEA:23780]
Step 2 of 2: aconitate hydratase (EC 4.2.1.3). Genes: Msub_12362 (A0A0J7JCC4), Msub_12937 (A0A0J7JE08)
  citrate = D-threo-isocitrate [RHEA:10336]
Step 2 of 2: aconitate hydratase (EC 4.2.1.3); 2-methylisocitrate dehydratase (EC 4.2.1.99). Genes: Msub_11027 (A0A0J7JA34)
  citrate = D-threo-isocitrate [RHEA:10336]
  (2S,3R)-3-hydroxybutane-1,2,3-tricarboxylate = 2-methyl-cis-aconitate + H2O [RHEA:17941]

Not placed at a step:
Other members. Genes: Msub_10411 (A0A0J7J8E9)
